Phospholipid metabolism in Candidatus Cryosericum septentrionale

Class: Lipid metabolism. Proteins placed by automatic annotation (unreviewed entries).

Member: acyl phosphate:glycerol-3-phosphate acyltransferase (EC 2.3.1.275). Genes: plsY (SMC1_06650, A0A398DL53), plsY (SMC1_05910, A0A398DRH0), plsY (SMC1_06455, A0A398E162)
  an acyl phosphate + sn-glycerol 3-phosphate = a 1-acyl-sn-glycero-3-phosphate + phosphate [RHEA:34075]
Member: phosphate acyltransferase (EC 2.3.1.274). Genes: plsX (SMC1_02430, A0A398DNX0)
  a fatty acyl-[ACP] + phosphate = an acyl phosphate + holo-[ACP] [RHEA:42292]
